Organism: Homo sapiens
Source: HumanCyc 17.1
This pathway was predicted computationally in this organism.

Reactions in order:
1. UDP-N-acetyl-α-D-glucosamine + a dolichyl phosphate => UMP + an N-acetylglucosaminyl-diphosphodolichol (EC 2.7.8.15)
   enzyme: UDP-N-acetylglucosamine--dolichyl-phosphate N-acetylglucosaminephosphotransferase, encoded by DPAGT1; located in membrane
2. UDP-N-acetyl-α-D-glucosamine + an N-acetylglucosaminyl-diphosphodolichol => H+ + an (N-acetylglucosaminyl)2-diphosphodolichol + UDP (EC 2.4.1.141)
   enzyme: UDP-N-acetylglucosamine transferase subunit ALG13 homolog, encoded by ALG13
3. GDP-α-D-mannose + an (N-acetylglucosaminyl)2-diphosphodolichol => H+ + a mannosyl-(N-acetylglucosaminyl)2-diphosphodolichol + GDP (EC 2.4.1.142)
   enzyme: Chitobiosyldiphosphodolichol beta-mannosyltransferase, encoded by ALG1; located in nucleus
4. a mannosyl-(N-acetylglucosaminyl)2-diphosphodolichol + GDP-α-D-mannose => H+ + GDP + a (mannosyl)2-(N-acetylglucosaminyl)2-diphosphodolichol (EC 2.4.1.132)
   no enzyme is linked to this step in the database
5. GDP-α-D-mannose + a (mannosyl)2-(N-acetylglucosaminyl)2-diphosphodolichol => a (mannosyl)3-(N-acetylglucosaminyl)2-diphosphodolichol + H+ + GDP (EC 2.4.1.257)
   no enzyme is linked to this step in the database
6. a (mannosyl)3-(N-acetylglucosaminyl)2-diphosphodolichol + 2 GDP-α-D-mannose => a (mannosyl)5-(N-acetylglucosaminyl)2-diphosphodolichol + 2 H+ + 2 GDP (EC 2.4.1.131)
   no enzyme is linked to this step in the database
7. a (mannosyl)5-(N-acetylglucosaminyl)2-diphosphodolichol + a dolichyl β-D-mannosyl phosphate => H+ + a (mannosyl)6-(N-acetylglucosaminyl)2-diphosphodolichol + a dolichyl phosphate (EC 2.4.1.258)
   enzyme: dolichyl mannosyltransferase, encoded by ALG3; located in endoplasmic reticulum
8. a (mannosyl)6-(N-acetylglucosaminyl)2-diphosphodolichol + a dolichyl β-D-mannosyl phosphate => H+ + a (mannosyl)7-(N-acetylglucosaminyl)2-diphosphodolichol + a dolichyl phosphate (EC 2.4.1.259)
   no enzyme is linked to this step in the database
9. a (mannosyl)7-(N-acetylglucosaminyl)2-diphosphodolichol + a dolichyl β-D-mannosyl phosphate => H+ + a dolichyl phosphate + a (mannosyl)8-(N-acetylglucosaminyl)2-diphosphodolichol (EC 2.4.1.260)
   no enzyme is linked to this step in the database
10. a dolichyl β-D-mannosyl phosphate + a (mannosyl)8-(N-acetylglucosaminyl)2-diphosphodolichol => H+ + a (mannosyl)9-(N-acetylglucosaminyl)2-diphosphodolichol + a dolichyl phosphate (EC 2.4.1.261)
   no enzyme is linked to this step in the database
11. a dolichyl β-D-glucosyl phosphate + a (mannosyl)9-(N-acetylglucosaminyl)2-diphosphodolichol => a glucosyl-(mannosyl)9-(N-acetylglucosaminyl)2-diphosphodolichol + H+ + a dolichyl phosphate (EC 2.4.1.267)
   enzyme: Dolichyl pyrophosphate Man9GlcNAc2 alpha-1,3-glucosyltransferase, encoded by ALG6; located in endoplasmic reticulum
12. a dolichyl β-D-glucosyl phosphate + a glucosyl-(mannosyl)9-(N-acetylglucosaminyl)2-diphosphodolichol => a (glucosyl)2(mannosyl)9-(N-acetylglucosaminyl)2-diphosphodolichol + H+ + a dolichyl phosphate (EC 2.4.1.265)
   enzyme: Probable dolichyl pyrophosphate Glc1Man9GlcNAc2 alpha-1,3-glucosyltransferase, encoded by ALG8; located in endoplasmic reticulum
13. a (glucosyl)2(mannosyl)9-(N-acetylglucosaminyl)2-diphosphodolichol + a dolichyl β-D-glucosyl phosphate => H+ + dolichyl diphosphooligosaccharide + a dolichyl phosphate (EC 2.4.1.256)
   no enzyme is linked to this step in the database
14. GDP-α-D-mannose + a dolichyl phosphate => GDP + a dolichyl β-D-mannosyl phosphate (EC 2.4.1.83)
   enzyme: Dolichyl-phosphate mannosyltransferase, encoded by DPM1 + DPM3
15. UDP-D-glucose + a dolichyl phosphate => a dolichyl β-D-glucosyl phosphate + UDP (EC 2.4.1.117)
   enzyme: Dolichyl-phosphate beta-glucosyltransferase, encoded by ALG5; located in membrane

Genes (26): DPAGT1, ALG13, ALG1, ALG3, ALG6, ALG8, DPM1, DPM3, ALG5, ALG10, ALG10B, ALG11, ALG12, ALG14, ALG2, ALG9, DAD1, DDOST, DPM2, KRTCAP2, OST4, OSTC, RPN1, RPN2, STT3A, TMEM258

Pathway name: dolichyl-diphosphooligosaccharide biosynthesis

Identifier: MANNOSYL-CHITO-DOLICHOL-BIOSYNTHESIS
Synonyms: eukaryotic N-linked glycosylation; mannosyl-chito-dolichol biosynthesis
Pathway class: Oligosaccharide Biosynthesis; Protein Glycosylation
Evidence: computational
